Fatty acid biosynthesis in Streptomyces glebosus

Class: Lipid metabolism. Proteins placed by automatic annotation (unreviewed entries).

Member: beta-ketoacyl-[acyl-carrier-protein] synthase III (EC 2.3.1.180). Genes: fabH4 (Sgleb_24820, A0A640SYE7), fabH1 (Sgleb_52160, A0A640T0D7)
  malonyl-[ACP] + acetyl-CoA + H(+) = 3-oxobutanoyl-[ACP] + CO2 + CoA [RHEA:12080]
Member: 3-oxoacyl-[acyl-carrier-protein] reductase (EC 1.1.1.100). Genes: Sgleb_58280 (A0A640T5H6)
  a (3R)-hydroxyacyl-[ACP] + NADP(+) = a 3-oxoacyl-[ACP] + NADPH + H(+) [RHEA:17397]
Member: beta-ketoacyl-[acyl-carrier-protein] synthase I (EC 2.3.1.41); beta-ketoacyl-[acyl-carrier-protein] synthase II (EC 2.3.1.179). Genes: Sgleb_52140 (A0A640T0B9)
  a fatty acyl-[ACP] + malonyl-[ACP] + H(+) = a 3-oxoacyl-[ACP] + holo-[ACP] + CO2 [RHEA:22836]
  (9Z)-hexadecenoyl-[ACP] + malonyl-[ACP] + H(+) = 3-oxo-(11Z)-octadecenoyl-[ACP] + holo-[ACP] + CO2 [RHEA:55040]
Other members. Genes: acpP_3 (Sgleb_52150, A0A640T1I6)
